RNA biosynthesis > organelle machinery > RNA polymerase activities > plastid-encoded RNA polymerase (PEP) complex > core components
Setaria viridis, MapMan bin assignment (PLAZA 5.0)

Identifier: 15.6.1.2.1
Parent bin: RNA biosynthesis > organelle machinery > RNA polymerase activities > plastid-encoded RNA polymerase (PEP) complex
Child terms with annotated genes: RNA biosynthesis > organelle machinery > RNA polymerase activities > plastid-encoded RNA polymerase (PEP) complex > core components > core component RpoA (2); RNA biosynthesis > organelle machinery > RNA polymerase activities > plastid-encoded RNA polymerase (PEP) complex > core components > core component RpoC1 (1)

RNA biosynthesis > organelle machinery > RNA polymerase activities > plastid-encoded RNA polymerase (PEP) complex > core components > core component RpoA (2):
rpoA, Sevir.4G128600

RNA biosynthesis > organelle machinery > RNA polymerase activities > plastid-encoded RNA polymerase (PEP) complex > core components > core component RpoC1 (1):
Sevir.1G145580
